# Basal transcription factors - Nicotiana tabacum (common tobacco)
KEGG pathway nta03022
Organism: Nicotiana tabacum (common tobacco) (Eukaryotes > Plants > Eudicots > Nightshade family)
Projected from a reference pathway through KEGG orthologs, so not all of it need apply to this organism.
Class: Genetic Information Processing > Transcription

[Genes]
* cak (107761317): cyclin-dependent kinase D-3-like [K02202; EC 2.7.11.22, 2.7.11.23]
* 107810174: cyclin-dependent kinase D-3-like [K02202; EC 2.7.11.22, 2.7.11.23]
* 107765382: TATA-box-binding protein [K03120]
* TBP (107789091): TATA-box-binding protein [K03120]
* 107789182: TATA-box-binding protein-like [K03120]
* 107789442: TATA-box-binding protein-like [K03120]
* 142176366: TATA-box-binding protein-like [K03120]
* 107821560: transcription initiation factor IIA large subunit-like [K03122]
* 107829857: transcription initiation factor IIA large subunit [K03122]
* 107806433: transcription initiation factor IIA subunit 2 [K03123]
* 107807117: transcription initiation factor IIA subunit 2 [K03123]
* 107765888: plant-specific TFIIB-related protein 1 [K03124]
* 107777806: transcription initiation factor IIB-2 isoform X1 [K03124]
* 107777807: transcription initiation factor IIB-2 [K03124]
* 107781075: plant-specific TFIIB-related protein 1 [K03124]
* 107814464: transcription initiation factor IIB-2 [K03124]
* 107821873: transcription initiation factor IIB-2 [K03124]
* 107825738: transcription initiation factor IIB-2-like [K03124]
* 107827741: transcription initiation factor IIB-2 [K03124]
* 107804451: transcription initiation factor TFIID subunit 1-like [K03125; EC 2.3.1.48, 2.7.11.1]
* 107813931: transcription initiation factor TFIID subunit 1 [K03125; EC 2.3.1.48, 2.7.11.1]
* 107760421: transcription initiation factor TFIID subunit 12-like [K03126]
* 107761582: transcription initiation factor TFIID subunit 12b-like [K03126]
* 107772958: transcription initiation factor TFIID subunit 12b-like isoform X1 [K03126]
* 107819646: transcription initiation factor TFIID subunit 12b-like [K03126]
* 107827222: transcription initiation factor TFIID subunit 12b-like [K03126]
* 107829325: transcription initiation factor TFIID subunit 12-like [K03126]
* 142180250: transcription initiation factor TFIID subunit 12b-like isoform X1 [K03126]
* 107771623: transcription initiation factor TFIID subunit 13 [K03127]
* 107829799: transcription initiation factor TFIID subunit 13 [K03127]
* 107811791: transcription initiation factor TFIID subunit 2-like [K03128]
* 107824526: transcription initiation factor TFIID subunit 2-like [K03128]
* 107765591: transcription initiation factor TFIID subunit 4b-like [K03129]
* 107766026: transcription initiation factor TFIID subunit 4b-like [K03129]
* 107811330: transcription initiation factor TFIID subunit 4b-like [K03129]
* 107829196: transcription initiation factor TFIID subunit 4b-like [K03129]
* 107829673: transcription initiation factor TFIID subunit 5-like [K03130]
* 107830809: transcription initiation factor TFIID subunit 5-like [K03130]
* 107786750: transcription initiation factor TFIID subunit 6-like [K03131]
* 107808745: transcription initiation factor TFIID subunit 6-like [K03131]
* 107819860: transcription initiation factor TFIID subunit 6-like [K03131]
* 107824422: transcription initiation factor TFIID subunit 6-like [K03131]
* 107826863: transcription initiation factor TFIID subunit 6-like [K03131]
* 107774462: transcription initiation factor TFIID subunit 7-like [K03132]
* 107808629: transcription initiation factor TFIID subunit 7-like [K03132]
* 107810036: transcription initiation factor TFIID subunit 9-like [K03133]
* 107831428: transcription initiation factor TFIID subunit 9-like [K03133]
* 107772622: transcription initiation factor TFIID subunit 10-like [K03134]
* 107780171: transcription initiation factor TFIID subunit 10-like [K03134]
* 107811632: transcription initiation factor TFIID subunit 10-like [K03134]
* 107812180: transcription initiation factor TFIID subunit 10-like [K03134]
* 107762428: transcription initiation factor TFIID subunit 11-like [K03135]
* 107821549: transcription initiation factor TFIID subunit 11 [K03135]
* 107822076: transcription initiation factor TFIID subunit 11 [K03135]
* 107814206: uncharacterized protein LOC107814206 isoform X1 [K03136]
* 107824528: uncharacterized protein LOC107824528 [K03136]
* 107807528: uncharacterized protein LOC107807528 [K03137]
* 107831153: uncharacterized protein LOC107831153 [K03137]
* 107777849: transcription initiation factor IIF subunit alpha [K03138]
* 107811290: transcription initiation factor IIF subunit alpha [K03138]
* 107763957: uncharacterized protein LOC107763957 [K03139; EC 5.6.2.-]
* 107765443: transcription initiation factor IIF subunit beta [K03139; EC 5.6.2.-]
* 107776129: uncharacterized protein LOC107776129 [K03139; EC 5.6.2.-]
* 107785756: transcription initiation factor IIF subunit beta [K03139; EC 5.6.2.-]
* 107773286: general transcription and DNA repair factor IIH subunit TFB1-1-like isoform X1 [K03141]
* 107788649: general transcription and DNA repair factor IIH subunit TFB1-1 [K03141]
* 107761102: LOW QUALITY PROTEIN: general transcription factor IIH subunit 2-like [K03142]
* 107823650: general transcription factor IIH subunit 2 [K03142]
* 107766914: general transcription and DNA repair factor IIH subunit TFB4-like isoform X1 [K03143]
* 107807025: general transcription and DNA repair factor IIH subunit TFB4 [K03143]
* 107825239: general transcription and DNA repair factor IIH subunit TFB4 [K03143]
* 107776685: general transcription and DNA repair factor IIH subunit TFB2 isoform X1 [K03144]
* 107781205: general transcription and DNA repair factor IIH subunit TFB2 [K03144]
* 107801525: general transcription and DNA repair factor IIH subunit TFB2 isoform X1 [K03144]
* 107783076: cyclin-H1-1 isoform X1 [K06634]
* 107795645: cyclin-H1-1 isoform X1 [K06634]
* 107807356: uncharacterized protein LOC107807356 isoform X2 [K10842]
* 107817613: uncharacterized protein LOC107817613 [K10842]
* 107780339: DNA repair helicase XPB1-like [K10843; EC 5.6.2.4]
* 107797856: DNA repair helicase XPB1 [K10843; EC 5.6.2.4]
* 107807765: DNA repair helicase XPB1-like [K10843; EC 5.6.2.4]
* 107817044: DNA repair helicase XPB1-like [K10843; EC 5.6.2.4]
* 107819093: DNA repair helicase XPB1-like [K10843; EC 5.6.2.4]
* 107793390: DNA repair helicase XPD [K10844; EC 5.6.2.3]
* 142161633: general transcription and DNA repair factor IIH helicase subunit XPD-like [K10844; EC 5.6.2.3]
* 107788944: transcription initiation factor TFIID subunit 8-like [K14649]
* 107791286: transcription initiation factor TFIID subunit 8-like [K14649]
* 107794151: transcription initiation factor TFIID subunit 8-like [K14649]
* 107799484: transcription initiation factor TFIID subunit 8-like [K14649]
* 107802102: transcription initiation factor TFIID subunit 8-like [K14649]
* 107814805: transcription initiation factor TFIID subunit 8-like [K14649]
* 107823814: transcription initiation factor TFIID subunit 8-like [K14649]
